A/V-type ATP synthase in Candidatus Nitrosarchaeum limnium SFB1

Genome GCA_000204585.1 (Nitrososphaerota); 7 of 8 orthologous groups present.

- NtpA, Archaeal/vacuolar-type H+-ATPase catalytic subunit A/Vma1 (COG1155; EC 7.1.2.2): Nlim_1417 (EGG41618.1, 592 aa)
- NtpB, Archaeal/vacuolar-type H+-ATPase subunit B/Vma2 (COG1156; EC 7.1.2.2): Nlim_1416 (EGG41617.1, 461 aa)
- NtpI, Archaeal/vacuolar-type H+-ATPase subunit I/STV1 (COG1269; EC 7.1.2.2): Nlim_1419 (EGG41620.1, 699 aa)
- NtpE, Archaeal/vacuolar-type H+-ATPase subunit E/Vma4 (COG1390; EC 7.1.2.2): Nlim_1418 (EGG41619.1, 199 aa)
- NtpD, Archaeal/vacuolar-type H+-ATPase subunit D/Vma8 (COG1394; EC 7.1.2.2): Nlim_1415 (EGG41616.1, 210 aa)
- NtpF, Archaeal/vacuolar-type H+-ATPase subunit F/Vma7 (COG1436; EC 7.1.2.2): Nlim_0765 (EGG42320.1, 97 aa)
- NtpC, Archaeal/vacuolar-type H+-ATPase subunit C/Vma6 (COG1527; EC 7.1.2.2): Nlim_1423 (EGG41624.1, 345 aa)
Not found in this genome: NtpH (COG2811)
